Path2Models BMID000000140213: Glutathione metabolism
Organism: Brucella pinnipedialis (strain NCTC 12890 / BCCN 94-73 / B2/94)
13 reactions and 23 genes.
The model assigns no subsystems; reactions are grouped by the KEGG pathway of their KEGG reaction, so a group may be only a fragment of its pathway. Arrows are two-way because the pipeline did not curate directions.

reaction | equation | compartment | EC | gene rule | PMID
D-glucose-6-phosphate:NADP+ 1-oxidoreductase | H(+) + 6-O-phosphono-D-glucono-1,5-lactone + NADPH <-> NADP(+) + beta-D-glucose 6-phosphate(2-) | intracellular | 1.1.1.49 | BPI_II833 or MetaCyc_GJF0_3073_MONOMER | -
6-phospho-D-gluconate:NADP+ 2-oxidoreductase (decarboxylating) | CO(2) + D-ribulose 5-phosphate(2-) + NADPH <-> 6-phosphonatooxy-D-gluconate + NADP(+) | intracellular | 1.1.1.-, 1.1.1.44 | BPI_II111 or MetaCyc_GJF0_2351_MONOMER | -
Isocitrate:NADP+ oxidoreductase (decarboxylating) | CO(2) + 2-oxoglutarate + NADPH <-> NADP(+) + isocitrate(3-) | intracellular | 1.1.1.42 | BPI_I1247 | -
glutathione:NADP+ oxidoreductase | H(+) + glutathione disulfide(2-) + NADPH <-> NADP(+) + 2 glutathione | intracellular | 1.6.4.2, 1.8.1.7 | BPI_I1052 or MetaCyc_GJF0_1050_MONOMER | -
gamma-L-glutamyl-L-cysteine:glycine ligase (ADP-forming) | H(+) + glutathione + ADP + phosphate <-> glycine + ATP + L-gamma-glutamyl-L-cysteinate(1-) | intracellular | 6.3.2.3 | BPI_I2189 or MetaCyc_GJF0_2187_MONOMER | -
L-glutamate:L-cysteine gamma-ligase (ADP-forming) | H(+) + L-gamma-glutamyl-L-cysteinate(1-) + ADP + phosphate <-> ATP + L-cysteine zwitterion + L-glutamate | intracellular | 6.3.2.2 | BPI_II816 or MetaCyc_GJF0_3056_MONOMER | -
L-cysteinylglycine dipeptidase | H2O + L-cysteinylglycine <-> glycine + L-cysteine zwitterion | intracellular | 3.4.11.1, 3.4.11.2, 3.4.11.23, 3.4.13.-, 3.4.13.18, 3.4.13.3 | BPI_I654 or BPI_I2238 or BPI_I720 or MetaCyc_GJF0_651_MONOMER | -
R04951 | H2O + R-S-Cysteinylglycine <-> S-alkyl-L-cysteine + glycine | intracellular | 3.4.11.1, 3.4.11.2, 3.4.11.23, 3.4.13.- | BPI_I654 or BPI_I2238 or BPI_I720 | -
5-oxo-L-proline amidohydrolase (ATP-hydrolysing) | 2 H2O + ATP + 5-oxo-L-prolinate <-> H(+) + ADP + L-glutamate + phosphate | intracellular | 3.5.2.9 | BPI_II736 or MetaCyc_GJF0_2976_MONOMER | -
RX:glutathione R-transferase | hexyl group + R-S-Glutathione <-> glutathione + RX | intracellular | 2.5.1.18 | BPI_I1548 or BPI_I662 or BPI_I735 or BPI_II1057 or BPI_II1100 | -
glutathione:L-amino-acid 5-glutamyltransferase | H(+) + an L-amino acid + glutathione <-> 5-L-glutamyl amino acid + L-cysteinylglycine | intracellular | 2.3.2.2 | - | -
(5-L-Glutamyl)-L-amino-acid 5-glutamyltransferase (cyclizing) | H(+) + an L-amino acid + 5-oxo-L-prolinate <-> 5-L-glutamyl amino acid | intracellular | 2.3.2.4 | - | -
L-ornithine carboxy-lyase (putrescine-forming) | H(+) + L-ornithinium(1+) <-> putrescine + CO(2) | intracellular | 4.1.1.17 | BPI_II100 | -

Genes: BPI_II111, MetaCyc_GJF0_2351_MONOMER, BPI_II833, MetaCyc_GJF0_3073_MONOMER, BPI_II100, BPI_I654, BPI_I2238, BPI_I720, BPI_I1247, BPI_I2189, MetaCyc_GJF0_2187_MONOMER, BPI_II816, MetaCyc_GJF0_3056_MONOMER, MetaCyc_GJF0_651_MONOMER, BPI_II736, MetaCyc_GJF0_2976_MONOMER, BPI_I1548, BPI_I662, BPI_I735, BPI_II1057, BPI_II1100, BPI_I1052, MetaCyc_GJF0_1050_MONOMER